Monobactam biosynthesis - Janthinobacterium agaricidamnosum
KEGG pathway jag00261
Organism: Janthinobacterium agaricidamnosum (Prokaryotes > Bacteria > Betaproteobacteria > Janthinobacterium)
Projected from a reference pathway through KEGG orthologs, so not all of it need apply to this organism.
Class: Metabolism > Biosynthesis of other secondary metabolites

[Reactions]
* L-4-Hydroxyphenylglycine + L-Arginine + L-Serine => Nocardicin G. 5 ATP + 3 L-4-Hydroxyphenylglycine + L-Arginine + L-Serine + H2O <=> 5 AMP + 5 Diphosphate + Nocardicin G + L-4-Hydroxyphenylglycyl-L-arginine (R10880). Catalysed by MbtH protein: GJA_1385, GJA_157, mbtH (GJA_1730), mbtH (GJA_3058).
* L-Aspartate => 4-Phospho-L-aspartate. ATP + L-Aspartate <=> ADP + 4-Phospho-L-aspartate (R00480, EC 2.7.2.4). Catalysed by aspartate kinase: lysC (GJA_3104).
* Sulfate => Adenylyl sulfate. ATP + Sulfate <=> Diphosphate + Adenylyl sulfate (R00529, EC 2.7.7.4). Catalysed by sulfate adenylyltransferase subunit 1: cysN (GJA_3931); sulfate adenylyltransferase subunit 2: cysD (GJA_3930).
* Pyruvate + L-Aspartate 4-semialdehyde => (2S,4S)-4-Hydroxy-2,3,4,5-tetrahydrodipicolinate. L-Aspartate 4-semialdehyde + Pyruvate <=> (2S,4S)-4-Hydroxy-2,3,4,5-tetrahydrodipicolinate + H2O (R10147, EC 4.3.3.7). Catalysed by 4-hydroxy-tetrahydrodipicolinate synthase: dapA (GJA_1364), dapA (GJA_699).
* (2S,4S)-4-Hydroxy-2,3,4,5-tetrahydrodipicolinate => 2,3,4,5-Tetrahydrodipicolinate. 2,3,4,5-Tetrahydrodipicolinate + NAD+ + H2O <=> (2S,4S)-4-Hydroxy-2,3,4,5-tetrahydrodipicolinate + NADH + H+ (R04198, EC 1.17.1.8). Catalysed by 4-hydroxy-tetrahydrodipicolinate reductase: dapB (GJA_397).
* (2S,4S)-4-Hydroxy-2,3,4,5-tetrahydrodipicolinate => 2,3,4,5-Tetrahydrodipicolinate. 2,3,4,5-Tetrahydrodipicolinate + NADP+ + H2O <=> (2S,4S)-4-Hydroxy-2,3,4,5-tetrahydrodipicolinate + NADPH + H+ (R04199, EC 1.17.1.8). Catalysed by 4-hydroxy-tetrahydrodipicolinate reductase: dapB.
* (S)-4-Hydroxymandelate => 4-Hydroxyphenylglyoxylate. (S)-4-Hydroxymandelate + Oxygen <=> 4-Hydroxyphenylglyoxylate + Hydrogen peroxide (R06633, EC 1.1.3.46). Catalysed by 4-hydroxymandelate oxidase: GLO5 (GJA_207).

[Other genes on the map]
* asd (GJA_3620): aspartate-semialdehyde dehydrogenase [K00133; EC 1.2.1.11]
